Organism: Anabas testudineus. Proteins placed by automatic annotation (unreviewed entries).

Sub-pathway: xanthine from guanine
Step 1 of 1: guanine deaminase (EC 3.5.4.3). Genes: GDA (A0A3Q1H2W3)
  guanine + H2O + H(+) = xanthine + NH4(+) [RHEA:14665]

Pathway: guanine degradation (purine metabolism) in Anabas testudineus.
